DTTP biosynthesis in Cimex lectularius

Class: Pyrimidine metabolism. Proteins placed by automatic annotation (unreviewed entries).

Member: thymidylate synthase (EC 2.1.1.45). Genes: 106672341 (A0A8I6S993)
  dUMP + (6R)-5,10-methylene-5,6,7,8-tetrahydrofolate = 7,8-dihydrofolate + dTMP [RHEA:12104]
